Carotenoid biosynthesis in Elizabethkingia miricola
Subsystem of 172045.13 (emmamglass/ProbioticsAndWomensHealth), a genome-scale metabolic model of Elizabethkingia miricola. It holds 4 reactions and 2 genes.
The model file names no subsystems; reactions are grouped by the subsystem or pathway that their identifiers have in BiGG, VMH, KEGG or MetaCyc, so a group may be only a fragment of its pathway.
Gene identifiers with a prefix, such as een:BBD30_11990, appear to be sequence matches in KEGG and can belong to other species.

- 2 Geranylgeranyl diphosphate → PPi + H+ + Prephytoene diphosphate in the cytosol. Prephytoene-Diphosphate Synthase (EC 2.5.1.32, 2.5.1.99), encoded by een:BBD30_11990.
- Prephytoene diphosphate ⇌ 15-cis-Phytoene + PPi + H+ in the cytosol. Prephytoene-Diphosphate Synthase (EC 2.5.1.32), encoded by een:BBD30_11990.
- Prephytoene diphosphate ⇌ Phytoene + PPi + H+ in the cytosol. PSase (EC 2.5.1.32), encoded by een:BBD30_11990.
- Lycopene → gamma-Carotene in the cytosol. Lycopene Beta-Cyclase (EC 5.5.1.19), encoded by tth:TT_P0060.